L-proline biosynthesis in Zapornia atra

Class: Amino-acid biosynthesis. Proteins placed by automatic annotation (unreviewed entries).

Sub-pathway: L-glutamate 5-semialdehyde from L-ornithine
Step 1 of 1: ornithine aminotransferase (EC 2.6.1.13). Genes: Oat (ZAPATR_R12185, A0A7L3FQJ4)
  a 2-oxocarboxylate + L-ornithine = L-glutamate 5-semialdehyde + an L-alpha-amino acid [RHEA:13877]
  L-ornithine + 2-oxoglutarate = L-glutamate 5-semialdehyde + L-glutamate [RHEA:25160]

Sub-pathway: L-proline from L-glutamate 5-semialdehyde
Step 1 of 1: pyrroline-5-carboxylate reductase (EC 1.5.1.2). Genes: Pycr2 (ZAPATR_R11532, A0A7L3G2B3)
  L-proline + NAD(+) = (S)-1-pyrroline-5-carboxylate + NADH + 2 H(+) [RHEA:14105]
  L-proline + NADP(+) = (S)-1-pyrroline-5-carboxylate + NADPH + 2 H(+) [RHEA:14109]
